Pathway: Propanoate metabolism - Methanothermobacter sp. THM-1
KEGG pathway mthm00640
Organism: Methanothermobacter sp. THM-1 (Prokaryotes > Archaea > Methanobacteriota > Methanothermobacter)
The steps and any description are KEGG's general ones. This genome's genes are matched to them by orthology.
Class: Metabolism > Carbohydrate metabolism

## Reactions
* Propanoyl-CoA <=> Propionyladenylate. Propionyladenylate + CoA <=> AMP + Propanoyl-CoA (R00926, EC 6.2.1.1). Catalysed by acetyl-CoA synthetase: acs (FZP57_02990), FZP57_05115.
* Propionyladenylate <=> Propanoate. ATP + Propanoate <=> Diphosphate + Propionyladenylate (R01354, EC 6.2.1.1). Catalysed by acetyl-CoA synthetase: acs, FZP57_05115.
* Propanoyl-CoA => 2-Oxobutanoate. 2 Oxidized ferredoxin + 2-Oxobutanoate + CoA <=> 2 Reduced ferredoxin + Propanoyl-CoA + CO2 + 2 H+ (R01199, EC 1.2.7.1). Catalysed by pyruvate ferredoxin oxidoreductase alpha subunit: porA (FZP57_01280); pyruvate ferredoxin oxidoreductase beta subunit: FZP57_01275; pyruvate ferredoxin oxidoreductase delta subunit: FZP57_01180, FZP57_01285; pyruvate ferredoxin oxidoreductase gamma subunit: FZP57_01290.
* Enzyme N6-(dihydrolipoyl)lysine => Enzyme N6-(lipoyl)lysine. Enzyme N6-(dihydrolipoyl)lysine + NAD+ <=> Enzyme N6-(lipoyl)lysine + NADH + H+ (R07618, EC 1.8.1.4). Catalysed by dihydrolipoyl dehydrogenase: FZP57_00845.
* Succinate <=> Succinyl-CoA. ATP + Succinate + CoA <=> ADP + Orthophosphate + Succinyl-CoA (R00405, EC 6.2.1.5). Catalysed by succinyl-CoA synthetase alpha subunit: sucD (FZP57_04450); succinyl-CoA synthetase beta subunit: sucC (FZP57_06800).

## Compounds on the reference map, across all species
Acetyl-CoA; Oxaloacetate; Succinate; Thiamin diphosphate; Malonyl-CoA; Succinyl-CoA; beta-Alanine; Propanoyl-CoA; 2-Oxobutanoate; Glycerone phosphate; Propanoate; (S)-Lactate; 3-Oxopropanoate; (S)-Lactaldehyde; Propanal; Acrylic acid; Methylglyoxal; Propane-1,2-diol; (S)-Methylmalonyl-CoA; Propynoate; Lactoyl-CoA; Propenoyl-CoA; 3-Hydroxypropanoate; (R)-Methylmalonyl-CoA; Methylmalonate; 2-Methylcitrate; beta-Alanyl-CoA; Propanoyl phosphate; (Z)-But-2-ene-1,2,3-tricarboxylate; (2S,3R)-3-Hydroxybutane-1,2,3-tricarboxylate; Hydroxyacetone; 3-Hydroxypropionyl-CoA; Propane-1-ol; Propionyladenylate; 2-Hydroxybutanoic acid; 3-Oxopropionyl-CoA; (S)-Methylmalonate semialdehyde; Enzyme N6-(lipoyl)lysine; Enzyme N6-(dihydrolipoyl)lysine; 2-(alpha-Hydroxypropyl)thiamine diphosphate; Enzyme N6-(S-propyldihydrolipoyl)lysine; 2-Methyl-trans-aconitate

## Related pathways
* Glycolysis / Gluconeogenesis; Citrate cycle (TCA cycle); Glycine, serine and threonine metabolism; Cysteine and methionine metabolism; Valine, leucine and isoleucine degradation; beta-Alanine metabolism; Pyruvate metabolism; C5-Branched dibasic acid metabolism; Pantothenate and CoA biosynthesis
